Organism: Acer truncatum
Source: MapMan bin assignment (PLAZA 5.0)

Genes assigned to this bin (1):
- Atru.chr9.1152

MapMan bin: RNA processing > mRNA silencing > transacting siRNA pathway > regulatory protein (CLSY3/4)
Identifier: 16.9.1.2
Parent bin: RNA processing > mRNA silencing > transacting siRNA pathway
